# augustus_masked-scaffold4288-abinit-gene-0.12 targets

Organism: Eragrostis tef
Source: PlantRegMap
Method: promoter motif matches that lie in conserved elements or pass the FunTFBS conservation filter

Targets with a functional binding site (FunTFBS) (6):
maker-scaffold1052-snap-gene-2.34, maker-scaffold1362-augustus-gene-1.27, maker-scaffold1585-snap-gene-1.66, maker-scaffold322-snap-gene-0.32, maker-scaffold839-augustus-gene-1.35, snap_masked-scaffold3153-abinit-gene-1.28

Targets with a motif in a conserved element (14):
maker-scaffold5154-augustus-gene-0.32, augustus_masked-scaffold5054-abinit-gene-0.9, maker-scaffold210-snap-gene-0.37, maker-scaffold2857-augustus-gene-0.24, maker-scaffold2107-augustus-gene-1.13, maker-scaffold2737-snap-gene-1.43, maker-scaffold418-augustus-gene-0.10, augustus_masked-scaffold482-abinit-gene-0.8, maker-scaffold2301-snap-gene-2.53, maker-scaffold2372-snap-gene-2.42, maker-scaffold7595-snap-gene-0.26, maker-scaffold2755-augustus-gene-0.19, maker-scaffold13705-augustus-gene-0.9, maker-scaffold2472-snap-gene-0.30
